Biosynthesis of siderophore group nonribosomal peptides - Burkholderia savannae
KEGG pathway bsav01053
Organism: Burkholderia savannae (Prokaryotes > Bacteria > Betaproteobacteria > Burkholderia)
Projected from a reference pathway through KEGG orthologs, so not all of it need apply to this organism.
Class: Metabolism > Metabolism of terpenoids and polyketides

## Reactions
- Chorismate <=> Isochorismate (R01717, EC 5.4.4.2). Catalysed by isochorismate synthase: WS86_01770.
- Isochorismate => (2S,3S)-2,3-Dihydro-2,3-dihydroxybenzoate. Isochorismate + H2O <=> (2S,3S)-2,3-Dihydro-2,3-dihydroxybenzoate + Pyruvate (R03037, EC 3.3.2.1). Catalysed by bifunctional isochorismate lyase / aryl carrier protein: WS86_01780.
- (2S,3S)-2,3-Dihydro-2,3-dihydroxybenzoate => 2,3-Dihydroxybenzoate. (2S,3S)-2,3-Dihydro-2,3-dihydroxybenzoate + NAD+ <=> 2,3-Dihydroxybenzoate + NADH + H+ (R01505, EC 1.3.1.28). Catalysed by 2,3-dihydro-2,3-dihydroxybenzoate dehydrogenase: WS86_01795.
- 2,3-Dihydroxybenzoate => Enterochelin. 6 ATP + 3 2,3-Dihydroxybenzoate + 3 L-Serine <=> Enterochelin + 6 AMP + 6 Diphosphate (R07644, EC 6.3.2.14). Catalysed by bifunctional isochorismate lyase / aryl carrier protein: WS86_01780; 2,3-dihydroxybenzoate---[aryl-carrier protein] ligase: entE (WS86_01775).

## Other genes on the map
- WS86_19705: AMP-dependent synthetase [K04783; EC 6.3.2.-]
- WS86_19730: non-ribosomal peptide synthetase [K04784]
- WS86_19715: oxidoreductase [K04785]
- WS86_19720: polyketide synthase [K04786]
